EMBL GEMs Pseudomonas fuscovaginae LMG 2158: Nucleotide Salvage Pathway
Organism: Pseudomonas fuscovaginae LMG 2158
77 reactions and 63 genes.
The model file names no subsystems; reactions are grouped by the subsystem or pathway that their identifiers have in BiGG, VMH, KEGG or MetaCyc, so a group may be only a fragment of its pathway.

reaction | equation | compartment | EC | gene rule | PMID
Adenylate kinase | AMP + ATP <-> 2 ADP | cytosol | 2.7.4.3 | adk [WP_010448610_1] | -
Adenylate cyclase | ATP -> CAMP + Diphosphate | cytosol | 4.6.1.1 | WP_019360286.1 or WP_081354347.1 | -
3',5'-cyclic-nucleotide phosphodiesterase | CAMP + H2O -> AMP + H+ | cytosol | 3.1.4.53 | WP_010444074.1 or WP_010449392.1 or WP_019361908.1 or WP_019362630.1 | -
ADPribose diphosphatase | ADPribose + H2O -> AMP + 2 H+ + Alpha-D-Ribose 5-phosphate | cytosol | 3.6.1.13 | WP_010448242.1 or WP_010448243.1 or BLU37_RS04735 [WP_010450426_1] or nudE [WP_010453373_1] or WP_019362372.1 | -
AMP nucleosidase | AMP + H2O -> Adenine + Alpha-D-Ribose 5-phosphate | cytosol | 3.2.2.4 | amn [WP_010445086_1] | -
Adenine phosphoribosyltransferase | Adenine + 5-Phospho-alpha-D-ribose 1-diphosphate -> AMP + Diphosphate | cytosol | 2.4.2.8 | WP_010445433.1 or WP_019361770.1 | -
Ap4A synthetase | 2 ATP + H+ -> P1,P4-Bis(5'-adenosyl) tetraphosphate + Diphosphate | cytosol | 2.7.7 | - | -
Ap4A hydrolase | P1,P4-Bis(5'-adenosyl) tetraphosphate + H2O -> 2 ADP + 2 H+ | cytosol | 3.6.1.41 | WP_010444187.1 | -
ATP amine hydrolysis (spontaneous) | ATP + H+ + H2O -> ITP + Ammonium | cytosol | 3.5.4.18 | none (spontaneous) | -
Adentylate kinase (ITP) | AMP + ITP <-> ADP + IDP | cytosol | - | - | -
Nucleoside-triphosphatase (ITP) | H2O + ITP -> H+ + IDP + Phosphate | cytosol | 3.6.1.5 | WP_019361753.1 | -
Nucleoside triphosphate pyrophosphorylase (itp) | H2O + ITP -> H+ + IMP + Diphosphate | cytosol | 3.6.1.8 | WP_026007568.1 | -
5'-nucleotidase (IMP) | H2O + IMP -> Inosine + Phosphate | cytosol | 3.1.3.5 | surE [WP_010444714_1] | -
Inosine hydrolase | H2O + Inosine -> Hypoxanthine + D-Ribose | cytosol | 3.2.2.8 | BLU37_RS25785 [WP_010443720_1] | -
Hypoxanthine dehydrogenase | H2O + Hypoxanthine + NAD+ -> H+ + NADH + Xanthine | cytosol | 1.17.1.4 | BLU37_RS28030 [WP_081354415_1] or (WP_010449699.1 and WP_081354624.1) | -
Xanthine dehydrogenase | H2O + NAD+ + Xanthine -> H+ + NADH + Urate | cytosol | 1.17.1.4 | BLU37_RS28030 [WP_081354415_1] or (WP_010449699.1 and WP_081354624.1) | -
Xanthine phosphoribosyltransferase | 5-Phospho-alpha-D-ribose 1-diphosphate + Xanthine -> Diphosphate + Xanthosine 5'-phosphate | cytosol | 2.4.2.8 | BLU37_RS08280 [WP_010443772_1] | -
5'-nucleotidase (XMP) | H2O + Xanthosine 5'-phosphate -> Phosphate + Xanthosine | cytosol | 3.1.3.5 | surE [WP_010444714_1] | -
Xanthosine hydrolase | H2O + Xanthosine -> D-Ribose + Xanthine | cytosol | 3.2.2.1 | BLU37_RS25785 [WP_010443720_1] | -
Hypoxanthine phosphoribosyltransferase (Hypoxanthine) | Hypoxanthine + 5-Phospho-alpha-D-ribose 1-diphosphate -> IMP + Diphosphate | cytosol | 2.4.2.8 | BLU37_RS11965 [WP_010445307_1] | -
Purine-nucleoside phosphorylase (Deoxyinosine) | Deoxyinosine + Phosphate <-> 2-Deoxy-D-ribose 1-phosphate + Hypoxanthine | cytosol | 2.4.2.4 | - | -
Deoxyuridine phosphorylase | Deoxyuridine + Phosphate <-> 2-Deoxy-D-ribose 1-phosphate + Uracil | cytosol | 2.4.2.4 | - | -
Purine-nucleoside phosphorylase (Deoxyguanosine) | Deoxyguanosine + Phosphate <-> 2-Deoxy-D-ribose 1-phosphate + Guanine | cytosol | 2.4.2.4 | - | -
Guanine deaminase | Guanine + H+ + H2O -> Ammonium + Xanthine | cytosol | 3.5.4.3 | WP_019361627.1 | -
Guanine phosphoribosyltransferase | Guanine + 5-Phospho-alpha-D-ribose 1-diphosphate -> GMP + Diphosphate | cytosol | 2.4.2.8 | BLU37_RS11965 [WP_010445307_1] or WP_010445433.1 | -
Guanylate kinase (GMP:ATP) | ATP + GMP <-> ADP + GDP | cytosol | 2.7.4.8 | WP_010447890.1 | -
5'-nucleotidase (GMP) | GMP + H2O -> Guanosine + Phosphate | cytosol | 3.1.3.5 | surE [WP_010444714_1] | -
Uracil phosphoribosyltransferase | 5-Phospho-alpha-D-ribose 1-diphosphate + Uracil -> Diphosphate + UMP | cytosol | 2.4.2.9 | upp [WP_010445308_1] or pyrR [WP_019361594_1] | -
5'-nucleotidase (UMP) | H2O + UMP -> Phosphate + Uridine | cytosol | 3.1.3.5 | surE [WP_010444714_1] or WP_019360289.1 | -
UMP kinase | ATP + UMP <-> ADP + UDP | cytosol | 2.7.4.4 | pyrH [WP_010444744_1] or cmk [WP_010449737_1] | -
Cytosine deaminase | Cytosine + H+ + H2O -> Ammonium + Uracil | cytosol | 3.5.4.1 | WP_010452271.1 or WP_019360146.1 | -
Cytidylate kinase (CMP) | ATP + CMP <-> ADP + CDP | cytosol | 2.7.4.25 | cmk [WP_010449737_1] | -
Nucleoside-diphosphate kinase (ATP:CDP) | ATP + CDP <-> ADP + CTP | cytosol | 2.7.4.6 | ndk [WP_010452767_1] | -
Nucleoside-triphosphatase (CTP) | CTP + H2O -> CDP + H+ + Phosphate | cytosol | 3.6.1.5 | WP_019361753.1 | -
Ribonucleoside-diphosphate reductase (CDP) | CDP + Reduced thioredoxin -> DCDP + H2O + Oxidized thioredoxin | cytosol | 1.17.4.1 | trxA [WP_010443851_1] or (WP_019360700.1 and WP_081354484.1) | -
Cytidylate kinase (dCMP) | ATP + DCMP <-> ADP + DCDP | cytosol | 2.7.4.25 | cmk [WP_010449737_1] | -
Nucleoside-diphosphate kinase (ATP:dCDP) | ATP + DCDP <-> ADP + DCTP | cytosol | 2.7.4.6 | ndk [WP_010452767_1] | -
DCTP deaminase | DCTP + H+ + H2O -> DUTP + Ammonium | cytosol | 3.5.4.13 | dcd [WP_010445012_1] | -
DUTP diphosphatase | DUTP + H2O -> DUMP + H+ + Diphosphate | cytosol | 3.6.1.23 | dut [WP_010447902_1] | -
5'-nucleotidase (dUMP) | DUMP + H2O -> Deoxyuridine + Phosphate | cytosol | 3.1.3.89 | WP_019360289.1 | -
Thymidylate synthase | DUMP + 5,10-Methylenetetrahydrofolate -> 7,8-Dihydrofolate + DTMP | cytosol | 2.1.1.45 | BLU37_RS09030 [WP_010450588_1] or WP_019360904.1 | -
DTMP kinase | ATP + DTMP <-> ADP + DTDP | cytosol | 2.7.4.9 | - | -
Nucleoside-diphosphate kinase (ATP:dTDP) | ATP + DTDP <-> ADP + DTTP | cytosol | 2.7.4.6 | ndk [WP_010452767_1] | -
Nucleoside triphosphate pyrophosphorylase (dttp) | DTTP + H2O -> DTMP + H+ + Diphosphate | cytosol | 3.6.1.19 | WP_010447988.1 | -
5'-nucleotidase (dTMP) | DTMP + H2O -> Phosphate + Thymidine | cytosol | 3.1.3.89 | surE [WP_010444714_1] or WP_019360289.1 | -
Thymidine kinase (ATP:thymidine) | ATP + Thymidine -> ADP + DTMP + H+ | cytosol | 2.7.1.21 | - | -
Nucleoside-diphosphate kinase (ATP:dUDP) | ATP + DUDP <-> ADP + DUTP | cytosol | 2.7.4.6 | ndk [WP_010452767_1] | -
Nucleoside triphosphate pyrophosphorylase (dctp) | DCTP + H2O -> DCMP + H+ + Diphosphate | cytosol | 3.6.1.65 | WP_010447988.1 | -
5'-nucleotidase (dCMP) | DCMP + H2O -> Deoxycytidine + Phosphate | cytosol | 3.1.3.89 | surE [WP_010444714_1] | -
Nucleoside triphosphate pyrophosphorylase (ctp) | CTP + H2O -> CMP + H+ + Diphosphate | cytosol | 3.6.1.8 | WP_010447988.1 | -
Diguanylate cyclase | 2 GTP -> 2 Diphosphate + Cyclic diguanosine monophosphate | cytosol | - | WP_010445402.1 or WP_010445494.1 or WP_010449756.1 or BLU37_RS02185 [WP_010452617_1] or WP_010452624.1 or WP_019361560.1 or WP_019361715.1 or WP_019362124.1 or WP_019362716.1 or WP_019362728.1 or WP_019362864.1 or WP_019363674.1 or WP_026007325.1 or WP_029379463.1 or WP_029531355.1 | -
GTP amine hydrolysis (spontaneous) | GTP + H+ + H2O -> Ammonium + XTP | cytosol | - | none (spontaneous) | -
Nucleoside triphosphate pyrophosphorylase (xtp) | H2O + XTP -> H+ + Diphosphate + Xanthosine 5'-phosphate | cytosol | 3.6.1.66 | WP_026007568.1 | -
Linear diguanylate phosphodiesterase | H2O + 5-Phosphoguanylyl(3->5)guanosine -> 2 GMP + H+ | cytosol | - | - | -
Nucleoside-diphosphate kinase (ATP:GDP) | ATP + GDP <-> ADP + GTP | cytosol | 2.7.4.6 | ndk [WP_010452767_1] | -
Nucleoside-diphosphate kinase (ATP:UDP) | ATP + UDP <-> ADP + UTP | cytosol | 2.7.4.6 | ndk [WP_010452767_1] | -
Nucleoside triphosphate pyrophosphorylase (utp) | H2O + UTP -> H+ + Diphosphate + UMP | cytosol | 3.6.1.8 | WP_010447988.1 | -
Ribonucleoside-triphosphate reductase (UTP) (flavodoxin) | UTP + Flavodoxin (reduced) - obsolete -> DUTP + H2O + Flavodoxin (oxidized) - obsolete | cytosol | - | - | -
Nicotinate-nucleotide adenylyltransferase | ATP + H+ + Nicotinate D-ribonucleotide <-> Deamino-NAD+ + Diphosphate | cytosol | 2.7.7.18 | WP_010446736.1 or WP_010448244.1 | -
5'-nucleotidase (CMP) | CMP + H2O -> Cytidine + Phosphate | cytosol | 3.1.3.91 | surE [WP_010444714_1] | -
5'-nucleotidase (AMP) | AMP + H2O -> Adenosine + Phosphate | cytosol | 3.1.3.5 | surE [WP_010444714_1] | -
Adenosine deaminase | Adenosine + H+ + H2O -> Inosine + Ammonium | cytosol | 3.5.4.4 | BLU37_RS03945 [WP_010444297_1] | -
Nucleoside-triphosphatase (GTP) | GTP + H2O -> GDP + H+ + Phosphate | cytosol | 3.6.5.6 | WP_019361753.1 | -
Nucleoside triphosphate pyrophosphorylase (gtp) | GTP + H2O -> GMP + H+ + Diphosphate | cytosol | 3.6.1.8 | WP_010447988.1 or WP_019362050.1 | -
Nucleoside triphosphate pyrophosphorylase (atp) | ATP + H2O -> AMP + H+ + Diphosphate | cytosol | 3.6.1.8 | WP_010447988.1 | -
Ribonucleoside-diphosphate reductase (ADP) | ADP + Reduced thioredoxin -> DADP + H2O + Oxidized thioredoxin | cytosol | 1.17.4.1 | trxA [WP_010443851_1] or (WP_019360700.1 and WP_081354484.1) | -
Deoxyadenylate kinase | ATP + DAMP <-> ADP + DADP | cytosol | 2.7.4.3 | WP_010444192.1 or adk [WP_010448610_1] | -
Nucleoside-diphosphate kinase (ATP:dADP) | ATP + DADP <-> ADP + DATP | cytosol | 2.7.4.6 | ndk [WP_010452767_1] | -
Nucleoside triphosphate pyrophosphorylase (datp) | DATP + H2O -> DAMP + H+ + Diphosphate | cytosol | 3.6.1.19 | WP_010447988.1 | -
5'-nucleotidase (dAMP) | DAMP + H2O -> Deoxyadenosine + Phosphate | cytosol | 3.1.3.89 | surE [WP_010444714_1] | -
Deoxyadenosine deaminase | Deoxyadenosine + H+ + H2O -> Deoxyinosine + Ammonium | cytosol | 3.5.4.4 | BLU37_RS03945 [WP_010444297_1] | -
Ribonucleoside-diphosphate reductase (GDP) | GDP + Reduced thioredoxin -> DGDP + H2O + Oxidized thioredoxin | cytosol | 1.17.4.1 | trxA [WP_010443851_1] or (WP_019360700.1 and WP_081354484.1) | -
Deoxyguanylate kinase (dGMP:ATP) | ATP + DGMP <-> ADP + DGDP | cytosol | 2.7.4.8 | WP_010447890.1 | -
Nucleoside-diphosphate kinase (ATP:dGDP) | ATP + DGDP <-> ADP + DGTP | cytosol | 2.7.4.6 | ndk [WP_010452767_1] | -
Nucleoside triphosphate pyrophosphorylase (dgtp) | DGTP + H2O -> DGMP + H+ + Diphosphate | cytosol | 3.6.1.19 | WP_010447988.1 or WP_019362050.1 | -
5'-nucleotidase (dGMP) | DGMP + H2O -> Deoxyguanosine + Phosphate | cytosol | 3.1.3.89 | surE [WP_010444714_1] | -
Ribonucleoside-diphosphate reductase (UDP) | Reduced thioredoxin + UDP -> DUDP + H2O + Oxidized thioredoxin | cytosol | 1.17.4.1 | trxA [WP_010443851_1] or (WP_019360700.1 and WP_081354484.1) | -